Organism: Boechera stricta
Source: PlantRegMap
Method: promoter motif matches that lie in conserved elements or pass the FunTFBS conservation filter

Targets with a functional binding site (FunTFBS) (100):
Bostr.0556s0244, Bostr.0556s0272, Bostr.0556s0280, Bostr.0568s0034, Bostr.0568s0371, Bostr.0568s0443, Bostr.0597s0030, Bostr.0597s0135, Bostr.0697s0018, Bostr.10040s0124, Bostr.10273s0055, Bostr.1040s0077, Bostr.12645s0026, Bostr.12659s0324, Bostr.13129s0051, Bostr.13129s0358, Bostr.13158s0075, Bostr.13158s0138, Bostr.13671s0214, Bostr.14419s0045, Bostr.1460s0134, Bostr.1460s0135, Bostr.1460s0181, Bostr.1460s0182, Bostr.15697s0369,
Bostr.18351s0222, Bostr.18473s0102, Bostr.19424s0420, Bostr.19424s0798, Bostr.19424s1084, Bostr.20129s0014, Bostr.20129s0069, Bostr.20129s0159, Bostr.2128s0084, Bostr.2128s0120, Bostr.23794s0386, Bostr.23794s0449, Bostr.23794s0659, Bostr.25219s0353, Bostr.25219s0378, Bostr.25219s0379, Bostr.25542s0144, Bostr.25542s0189, Bostr.25542s0214, Bostr.25993s0087, Bostr.25993s0247, Bostr.25993s0253, Bostr.25993s0306, Bostr.25993s0450, Bostr.25993s0567,
Bostr.26527s0208, Bostr.26527s0340, Bostr.26675s0351, Bostr.26833s0274, Bostr.26833s0532, Bostr.26833s0651, Bostr.26833s0690, Bostr.27895s0070, Bostr.2902s0022, Bostr.2902s0064, Bostr.2902s0119, Bostr.2902s0120, Bostr.2902s0285, Bostr.2902s0286, Bostr.2902s0296, Bostr.29223s0019, Bostr.29223s0196, Bostr.2983s0211, Bostr.30275s0007, Bostr.30275s0248, Bostr.3148s0019, Bostr.3288s0012, Bostr.3640s0109, Bostr.5325s0105, Bostr.6251s0076,
Bostr.6251s0120, Bostr.6251s0161, Bostr.6251s0162, Bostr.6864s0011, Bostr.6864s0012, Bostr.6864s0035, Bostr.6864s0074, Bostr.6864s0076, Bostr.6864s0117, Bostr.6864s0119, Bostr.6864s0124, Bostr.7128s0188, Bostr.7128s0409, Bostr.7128s0462, Bostr.7128s0653, Bostr.7365s0015, Bostr.7867s0594, Bostr.7867s0662, Bostr.7867s0673, Bostr.7867s0864, Bostr.7867s1172, Bostr.7867s1307, Bostr.7867s1422, Bostr.7867s1557, Bostr.7867s1609

Targets with a motif in a conserved element (166):
Bostr.0556s0113, Bostr.0556s0310, Bostr.0556s0333, Bostr.0556s0353, Bostr.0568s0145, Bostr.0568s0147, Bostr.0568s0154, Bostr.0597s0043, Bostr.0597s0044, Bostr.0597s0068, Bostr.0597s0148, Bostr.0697s0060, Bostr.0697s0156, Bostr.10040s0060, Bostr.10040s0239, Bostr.10058s0048, Bostr.10273s0139, Bostr.10273s0256, Bostr.10273s0331, Bostr.10273s0434, Bostr.11793s0057, Bostr.12302s0069, Bostr.12302s0129, Bostr.12659s0056, Bostr.12659s0224,
Bostr.13083s0060, Bostr.13129s0410, Bostr.13158s0089, Bostr.13158s0090, Bostr.13175s0074, Bostr.13671s0026, Bostr.13671s0077, Bostr.13671s0237, Bostr.13671s0294, Bostr.13671s0412, Bostr.1460s0121, Bostr.1460s0126, Bostr.1460s0204, Bostr.15697s0215, Bostr.15697s0395, Bostr.16335s0001, Bostr.16335s0084, Bostr.18351s0048, Bostr.18351s0080, Bostr.18351s0093, Bostr.18351s0296, Bostr.18351s0375, Bostr.18473s0064, Bostr.19046s0060, Bostr.19424s0301,
Bostr.19424s0599, Bostr.19424s0657, Bostr.19424s0918, Bostr.20129s0343, Bostr.20129s0414, Bostr.20129s0486, Bostr.20505s0072, Bostr.20505s0125, Bostr.20505s0142, Bostr.20903s0005, Bostr.20903s0012, Bostr.2128s0022, Bostr.2128s0061, Bostr.2199s0030, Bostr.22157s0011, Bostr.22157s0057, Bostr.23794s0011, Bostr.23794s0221, Bostr.23794s0342, Bostr.23794s0382, Bostr.23794s0687, Bostr.23794s0744, Bostr.24513s0005, Bostr.25219s0088, Bostr.25219s0371,
Bostr.25219s0537, Bostr.25463s0241, Bostr.25542s0207, Bostr.2570s0158, Bostr.2570s0187, Bostr.2570s0188, Bostr.2570s0260, Bostr.25993s0326, Bostr.25993s0353, Bostr.25993s0354, Bostr.25993s0360, Bostr.2618s0051, Bostr.2618s0067, Bostr.26326s0168, Bostr.26527s0080, Bostr.26527s0216, Bostr.26527s0331, Bostr.26675s0180, Bostr.26675s0337, Bostr.26833s0228, Bostr.26833s0464, Bostr.26833s0584, Bostr.26833s0663, Bostr.26833s0829, Bostr.26833s0905,
Bostr.26833s0976, Bostr.26833s0979, Bostr.26959s0048, Bostr.26959s0101, Bostr.26959s0170, Bostr.26959s0206, Bostr.26959s0304, Bostr.27895s0029, Bostr.27895s0134, Bostr.27895s0144, Bostr.27895s0163, Bostr.27991s0217, Bostr.28625s0139, Bostr.28625s0140, Bostr.2902s0044, Bostr.2902s0361, Bostr.29827s0249, Bostr.29827s0256, Bostr.29827s0257, Bostr.2983s0120, Bostr.2983s0169, Bostr.30275s0154, Bostr.3148s0055, Bostr.3148s0095, Bostr.3359s0077,
Bostr.3751s0012, Bostr.4824s0047, Bostr.4825s0003, Bostr.4825s0014, Bostr.5022s0023, Bostr.5022s0100, Bostr.5022s0105, Bostr.5022s0122, Bostr.6251s0034, Bostr.6251s0035, Bostr.6864s0052, Bostr.6864s0053, Bostr.7128s0063, Bostr.7128s0515, Bostr.7128s0563, Bostr.7128s0581, Bostr.7128s0624, Bostr.7128s0625, Bostr.7200s0030, Bostr.7867s0043, Bostr.7867s0234, Bostr.7867s0485, Bostr.7867s0659, Bostr.7867s0661, Bostr.7867s0705,
Bostr.7867s0755, Bostr.7867s0990, Bostr.7867s1133, Bostr.7867s1141, Bostr.7867s1142, Bostr.7867s1189, Bostr.7867s1253, Bostr.7867s1434, Bostr.7867s1522, Bostr.7867s1606, Bostr.7903s0014, Bostr.7903s0171, Bostr.8819s0082, Bostr.8819s0176, Bostr.8819s0177, Bostr.9638s0030

Regulon: Bostr.6251s0040 targets
